One subsystem of Gut microbiome atlas model msp_0064, a genome-scale metabolic model of unclassified Bacteroidales [Alistipes] sp. CAG:435 (metagenomic species pangenome msp_0064): 14 reactions.
The model file names no subsystems; reactions are grouped by the subsystem or pathway that their identifiers have in BiGG, VMH, KEGG or MetaCyc, so a group may be only a fragment of its pathway.

1. 5'-deoxy-5-fluorocytidine aminohydrolase, EC 3.5.4.5
   NH3 + Doxifluridine => H2O + H+ + 5'-Deoxy-5-fluorocytidine  (cytosol)

2. 5-fluorouridine:phosphate alpha-D-ribosyltransferase, EC 2.4.2.3
   Ribose 1-phosphate + 5-FU <=> Phosphate + H+ + 5-Fluorouridine  (cytosol)

3. ATP:5-fluorouridine 5'-phosphotransferase, EC 2.7.1.48
   ATP + 5-Fluorouridine <=> ADP + 5-Fluorouridine monophosphate  (cytosol)

4. 5-fluorouridine monophosphate:diphosphate, EC 2.4.2.10
   PRPP + 5-FU => PPi + 5-Fluorouridine monophosphate  (cytosol)

5. ATP:5-fluorodeoxyuridine 5'-phosphotransferase, EC 2.7.1.21
   ATP + Floxuridine => ADP + 5-Fluorodeoxyuridine monophosphate  (cytosol)

6. 6-thioinosine 5'-monophosphate:diphosphate, EC 2.4.2.8
   PRPP + Mercaptopurine <=> PPi + 6-Thioinosine 5'-monophosphate  (cytosol)

7. 6-thioinosine 5'-monophosphate:NAD+ oxidoreductase, EC 1.1.1.205
   H2O + NAD + 6-Thioinosine 5'-monophosphate <=> NADH + H+ + 6-Thioxanthine 5'-monophosphate  (cytosol)

8. 6-methylthiopurine 5'-monophosphate ribonucleotide:diphosphate, EC 2.4.2.8
   PRPP + 6-Methylmercaptopurine => PPi + 6-Methylthioinosine-5'-monophosphate  (cytosol)

9. 6-thioguanosine monophosphate:diphosphate, EC 2.4.2.8
   PRPP + Thioguanine <=> PPi + 6-Thioguanosine monophosphate  (cytosol)

10. 6-thioxanthine 5'-monophosphate:L-glutamine amido-ligase, EC 6.3.5.2
   PPi + AMP + L-Glutamate + H+ + 6-Thioguanosine monophosphate => H2O + ATP + L-Glutamine + 6-Thioxanthine 5'-monophosphate  (cytosol)

11. SN38 glucuronide glucuronosohydrolase, EC 3.2.1.31
   H2O + SN-38G => Glucuronate + SN-38  (cytosol)

12. capecitabine hydrolase, EC 3.1.1.1
   H2O + Capecitabine => CO2 + 5'-Deoxy-5-fluorocytidine + 1-Pentanol  (cytosol)

13. rxn12028, EC 3.1.1.1
   H2O + Irinotecan => H+ + SN-38 + 1,4'-Bipiperidine-1'-carboxylic acid  (cytosol)

14. rxn12030, EC 3.1.1.1
   H2O + NPC => H+ + SN-38 + 4-Amino-1-piperidinecarboxylic acid  (cytosol)

Subsystem: Drug metabolism - other enzymes